Organism: Zostera marina
Source: MapMan bin assignment (PLAZA 5.0)

Genes assigned to this bin (6):
Zosma02g04740, Zosma03g33450, Zosma03g35560, Zosma04g23450, Zosma05g11250, Zosma06g04010

MapMan bin: Multi-process regulation > phosphatidylinositol and inositol phosphate system > biosynthesis > phosphatidylinositol kinase activities > phosphatidylinositol 3-phosphate 5-kinase (FAB1)
Identifier: 27.5.1.4.4
Parent bin: Multi-process regulation > phosphatidylinositol and inositol phosphate system > biosynthesis > phosphatidylinositol kinase activities
